Organism: Olea europaea
Source: MapMan bin assignment (PLAZA 5.0)

Group-II (40):
Oeu001191.1, Oeu001742.1, Oeu003654.1, Oeu003919.1, Oeu004988.1, Oeu011314.1, Oeu015076.1, Oeu016308.1, Oeu016336.1, Oeu017101.2, Oeu019040.1, Oeu019886.1, Oeu019887.1, Oeu020116.1, Oeu020303.1, Oeu022839.1, Oeu023079.1, Oeu023816.1, Oeu024144.1, Oeu024666.1, Oeu025055.1, Oeu026109.1, Oeu029383.1, Oeu032619.1, Oeu036471.1,
Oeu039668.1, Oeu039872.1, Oeu040927.1, Oeu041560.1, Oeu046638.1, Oeu052733.1, Oeu054602.2, Oeu055186.1, Oeu056564.1, Oeu057842.1, Oeu057995.1, Oeu059505.1, Oeu060184.1, Oeu062374.1, Oeu063314.1

Group-III (28):
Oeu052612.1, Oeu000481.1, Oeu051466.1, Oeu037793.1, Oeu017720.1, Oeu013721.1, Oeu008979.1, Oeu028648.1, Oeu037390.1, Oeu044305.1, Oeu014485.1, Oeu060982.1, Oeu036107.1, Oeu047675.1, Oeu008715.1, Oeu039428.1, Oeu006348.1, Oeu033714.1, Oeu045050.1, Oeu051262.1, Oeu033715.1, Oeu033709.1, Oeu063120.1, Oeu009040.1, Oeu031453.1,
Oeu045051.1, Oeu033710.1, Oeu048942.1

Bifunctional co-chaperone (3):
Oeu003652.1, Oeu003653.1, Oeu057843.1

MapMan bin: Protein homeostasis > ubiquitin-proteasome system > ubiquitin-fold protein conjugation > ubiquitin conjugation (ubiquitylation) > ubiquitin-ligase E3 activities > U-Box E3 ligase activities
Identifier: 19.2.2.1.4.2
Parent bin: Protein homeostasis > ubiquitin-proteasome system > ubiquitin-fold protein conjugation > ubiquitin conjugation (ubiquitylation) > ubiquitin-ligase E3 activities
Child terms with annotated genes: Protein homeostasis > ubiquitin-proteasome system > ubiquitin-fold protein conjugation > ubiquitin conjugation (ubiquitylation) > ubiquitin-ligase E3 activities > U-Box E3 ligase activities > group-II ligase (40); Protein homeostasis > ubiquitin-proteasome system > ubiquitin-fold protein conjugation > ubiquitin conjugation (ubiquitylation) > ubiquitin-ligase E3 activities > U-Box E3 ligase activities > group-III ligase (28); Protein homeostasis > ubiquitin-proteasome system > ubiquitin-fold protein conjugation > ubiquitin conjugation (ubiquitylation) > ubiquitin-ligase E3 activities > U-Box E3 ligase activities > bifunctional co-chaperone and E3 ubiquitin ligase (CHIP) (3)
